Peptidoglycan biosynthesis - Mycolicibacterium chubuense
KEGG pathway mcb00550
Organism: Mycolicibacterium chubuense (Prokaryotes > Bacteria > Actinomycetota > Mycolicibacterium)
The steps and any description are KEGG's general ones. This genome's genes are matched to them by orthology.
Class: Metabolism > Glycan biosynthesis and metabolism

Reactions
  UDP-N-acetyl-alpha-D-glucosamine => UDP-N-acetyl-3-(1-carboxyvinyl)-D-glucosamine. Phosphoenolpyruvate + UDP-N-acetyl-alpha-D-glucosamine <=> UDP-N-acetyl-3-(1-carboxyvinyl)-D-glucosamine + Orthophosphate (R00660, EC 2.5.1.7). Catalysed by UDP-N-acetylglucosamine 1-carboxyvinyltransferase: Mycch_3765.
  UDP-N-acetyl-3-(1-carboxyvinyl)-D-glucosamine => UDP-N-acetylmuramate. UDP-N-acetylmuramate + NAD+ <=> UDP-N-acetyl-3-(1-carboxyvinyl)-D-glucosamine + NADH + H+ (R03191, EC 1.3.1.98). Catalysed by UDP-N-acetylmuramate dehydrogenase: Mycch_0596.
  UDP-N-acetylmuramate => UDP-N-acetylmuramoyl-L-alanine. ATP + UDP-N-acetylmuramate + L-Alanine <=> ADP + Orthophosphate + UDP-N-acetylmuramoyl-L-alanine (R03193, EC 6.3.2.8). Catalysed by UDP-N-acetylmuramate--alanine ligase: Mycch_3162.
  UDP-N-acetylmuramoyl-L-alanine => UDP-N-acetylmuramoyl-L-alanyl-D-glutamate. ATP + UDP-N-acetylmuramoyl-L-alanine + D-Glutamate <=> ADP + Orthophosphate + UDP-N-acetylmuramoyl-L-alanyl-D-glutamate (R02783, EC 6.3.2.9). Catalysed by UDP-N-acetylmuramoylalanine--D-glutamate ligase: Mycch_3165.
  UDP-N-acetylmuramoyl-L-alanyl-gamma-D-glutamyl-L-lysine + D-Alanyl-D-alanine => UDPMurNAc(oyl-L-Ala-D-gamma-Glu-L-Lys-D-Ala-D-Ala). ATP + UDP-N-acetylmuramoyl-L-alanyl-gamma-D-glutamyl-L-lysine + D-Alanyl-D-alanine <=> ADP + Orthophosphate + UDPMurNAc(oyl-L-Ala-D-gamma-Glu-L-Lys-D-Ala-D-Ala) (R04573, EC 6.3.2.10). Catalysed by UDP-N-acetylmuramoyl-tripeptide--D-alanyl-D-alanine ligase: Mycch_3167.
  UDPMurNAc(oyl-L-Ala-D-gamma-Glu-L-Lys-D-Ala-D-Ala) + di-trans,poly-cis-Undecaprenyl phosphate => MurAc(oyl-L-Ala-D-gamma-Glu-L-Lys-D-Ala-D-Ala)-diphospho-undecaprenol. UDPMurNAc(oyl-L-Ala-D-gamma-Glu-L-Lys-D-Ala-D-Ala) + di-trans,poly-cis-Undecaprenyl phosphate <=> UMP + MurAc(oyl-L-Ala-D-gamma-Glu-L-Lys-D-Ala-D-Ala)-diphospho-undecaprenol (R05629, EC 2.7.8.13). Catalysed by phospho-N-acetylmuramoyl-pentapeptide-transferase: Mycch_3166.
  MurAc(oyl-L-Ala-D-gamma-Glu-L-Lys-D-Ala-D-Ala)-diphospho-undecaprenol => Undecaprenyl-diphospho-N-acetylmuramoyl-(N-acetylglucosamine)-L-alanyl-gamma-D-glutamyl-L-lysyl-D-alanyl-D-alanine. MurAc(oyl-L-Ala-D-gamma-Glu-L-Lys-D-Ala-D-Ala)-diphospho-undecaprenol + UDP-N-acetyl-alpha-D-glucosamine <=> Undecaprenyl-diphospho-N-acetylmuramoyl-(N-acetylglucosamine)-L-alanyl-gamma-D-glutamyl-L-lysyl-D-alanyl-D-alanine + UDP (R05662, EC 2.4.1.227). Catalysed by UDP-N-acetylglucosamine--N-acetylmuramyl-(pentapeptide) pyrophosphoryl-undecaprenol N-acetylglucosamine transferase: Mycch_3163.
  Undecaprenyl-diphospho-N-acetylmuramoyl-(N-acetylglucosamine)-L-alanyl-gamma-D-glutamyl-L-lysyl-D-alanyl-D-alanine => Undecaprenyl-diphospho-N-acetylmuramoyl-(N-acetylglucosamine)-L-alanyl-D-isoglutaminyl-L-lysyl-D-alanyl-D-alanine. ATP + Undecaprenyl-diphospho-N-acetylmuramoyl-(N-acetylglucosamine)-L-alanyl-gamma-D-glutamyl-L-lysyl-D-alanyl-D-alanine + Ammonia <=> ADP + Orthophosphate + Undecaprenyl-diphospho-N-acetylmuramoyl-(N-acetylglucosamine)-L-alanyl-D-isoglutaminyl-L-lysyl-D-alanyl-D-alanine (R05030, EC 6.3.5.13). Catalysed by lipid II isoglutaminyl synthase (glutamine-hydrolysing): Mycch_4854; lipid II isoglutaminyl synthase (glutamine-hydrolysing): Mycch_4853.
  UDP-N-acetylmuramoyl-L-alanyl-D-glutamate => UDP-N-acetylmuramoyl-L-alanyl-gamma-D-glutamyl-meso-2,6-diaminopimelate. ATP + UDP-N-acetylmuramoyl-L-alanyl-D-glutamate + meso-2,6-Diaminoheptanedioate <=> ADP + Orthophosphate + UDP-N-acetylmuramoyl-L-alanyl-gamma-D-glutamyl-meso-2,6-diaminopimelate (R02788, EC 6.3.2.13). Catalysed by UDP-N-acetylmuramoyl-L-alanyl-D-glutamate--2,6-diaminopimelate ligase: Mycch_3168.
  UDP-N-acetylmuramoyl-L-alanyl-gamma-D-glutamyl-meso-2,6-diaminopimelate + D-Alanyl-D-alanine => UDP-N-acetylmuramoyl-L-alanyl-D-glutamyl-6-carboxy-L-lysyl-D-alanyl-D-alanine. ATP + UDP-N-acetylmuramoyl-L-alanyl-gamma-D-glutamyl-meso-2,6-diaminopimelate + D-Alanyl-D-alanine <=> ADP + Orthophosphate + UDP-N-acetylmuramoyl-L-alanyl-D-glutamyl-6-carboxy-L-lysyl-D-alanyl-D-alanine (R04617, EC 6.3.2.10). Catalysed by UDP-N-acetylmuramoyl-tripeptide--D-alanyl-D-alanine ligase: Mycch_3167.
  UDP-N-acetylmuramoyl-L-alanyl-D-glutamyl-6-carboxy-L-lysyl-D-alanyl-D-alanine + di-trans,poly-cis-Undecaprenyl phosphate => Undecaprenyl-diphospho-N-acetylmuramoyl-L-alanyl-D-glutamyl-meso-2,6-diaminopimeloyl-D-alanyl-D-alanine. UDP-N-acetylmuramoyl-L-alanyl-D-glutamyl-6-carboxy-L-lysyl-D-alanyl-D-alanine + di-trans,poly-cis-Undecaprenyl phosphate <=> UMP + Undecaprenyl-diphospho-N-acetylmuramoyl-L-alanyl-D-glutamyl-meso-2,6-diaminopimeloyl-D-alanyl-D-alanine (R05630, EC 2.7.8.13). Catalysed by phospho-N-acetylmuramoyl-pentapeptide-transferase: Mycch_3166.
  Undecaprenyl-diphospho-N-acetylmuramoyl-L-alanyl-D-glutamyl-meso-2,6-diaminopimeloyl-D-alanyl-D-alanine => Undecaprenyl-diphospho-N-acetylmuramoyl-(N-acetylglucosamine)-L-alanyl-D-glutamyl-meso-2,6-diaminopimeloyl-D-alanyl-D-alanine. Undecaprenyl-diphospho-N-acetylmuramoyl-L-alanyl-D-glutamyl-meso-2,6-diaminopimeloyl-D-alanyl-D-alanine + UDP-N-acetyl-alpha-D-glucosamine <=> Undecaprenyl-diphospho-N-acetylmuramoyl-(N-acetylglucosamine)-L-alanyl-D-glutamyl-meso-2,6-diaminopimeloyl-D-alanyl-D-alanine + UDP (R05032, EC 2.4.1.227). Catalysed by UDP-N-acetylglucosamine--N-acetylmuramyl-(pentapeptide) pyrophosphoryl-undecaprenol N-acetylglucosamine transferase: Mycch_3163.
  UDP-N-acetyl-3-(1-carboxyvinyl)-D-glucosamine => UDP-N-acetylmuramate. UDP-N-acetylmuramate + NADP+ <=> UDP-N-acetyl-3-(1-carboxyvinyl)-D-glucosamine + NADPH + H+ (R03192, EC 1.3.1.98). Catalysed by UDP-N-acetylmuramate dehydrogenase: Mycch_0596.
  D-Alanine <=> D-Alanyl-D-alanine. ATP + 2 D-Alanine <=> ADP + Orthophosphate + D-Alanyl-D-alanine (R01150, EC 6.3.2.4). Catalysed by D-alanine-D-alanine ligase: Mycch_0148, Mycch_1861.
  di-trans,poly-cis-Undecaprenyl diphosphate => di-trans,poly-cis-Undecaprenyl phosphate. di-trans,poly-cis-Undecaprenyl diphosphate + H2O <=> di-trans,poly-cis-Undecaprenyl phosphate + Orthophosphate (R05627, EC 3.6.1.27). Catalysed by undecaprenyl-diphosphatase: Mycch_0536, Mycch_3136.

Other genes on the map
  Mycch_0022: bacterial cell division membrane protein [K03588; EC 2.4.99.28]
  Mycch_3164: cell division-specific peptidoglycan biosynthesis regulator FtsW [K03588; EC 2.4.99.28]
  Mycch_3169: cell division protein FtsI/penicillin-binding protein 2 [K03587; EC 3.4.16.4]
  Mycch_0021: cell division protein FtsI/penicillin-binding protein 2 [K05364]
  Mycch_1165: D-alanyl-D-alanine carboxypeptidase [K07258; EC 3.4.16.4]
  Mycch_1909: D-alanyl-D-alanine carboxypeptidase [K07258; EC 3.4.16.4]
  Mycch_1910: D-alanyl-D-alanine carboxypeptidase [K07258; EC 3.4.16.4]
  Mycch_4730: D-alanyl-D-alanine carboxypeptidase (penicillin-binding protein 4) [K07259; EC 3.4.16.4, 3.4.21.-]
  Mycch_3924: D-alanyl-D-alanine carboxypeptidase [K07260; EC 3.4.17.14]
